# Gnas
Organism: Mus musculus (translated from human by orthology)
Identifier: P63094
Protein name: Guanine nucleotide-binding protein G(s) subunit alpha isoforms short

Regulation collected from pathway and interaction resources:
- Gnb1 (Guanine nucleotide-binding protein G(I)/G(S)/G(T) subunit beta-1) inhibits Gnas [HINT, Lit-BM-17, SPIKE, Wang; PMID 15782186, 28437792, 29466332, 29726815, 30209400, 31080070, 31740855, 31915381, 32004469, 32047270, 32076264, 32193322, 32219215, 32296767, 32371397, 32690941, 32698187, 32724086, 32732395, 32807782, 32811827, 33027691, 33177239, 33264604, 33571431, 33571432, 33811074, 33858992, 33957078, 33961781, 34020960, 34083522, 34260945, 34433901, 34547628, 34711980, 34916631, 34937906, 35013280, 35271311, 35324283, 35333651, 35418677, 35418678, 35418679, 35672283, 35676276, 35687690, 35714614, 35858343, 35940204, 35940205, 35970999, 35982227, 36108005, 36385145, 36396650, 36563137, 36575181, 36593162, 36639690, 36721851, 36922591, 37001505, 37051308, 37148874, 37292845, 37327704, 37461561, 37478163, 37537379, 37737235, 37935376, 37935377, 37945893, 37973972, 38048360, 38062020, 38065938, 38182578, 38298116, 38335293, 38376112, 38418462, 38480881, 38603770, 38744983, 26186194, 16189514]
- Glp1r (Glucagon-like peptide 1 receptor) activates Gnas [HINT, KEGG, SIGNOR; PMID 26272612, 29466332, 31915381, 32690941, 32724086, 33027691, 33177239, 33957078, 34145245, 34260945, 34547628, 34937906, 35013280, 35217653, 38346960, 35065096]
- Adrb2 (Beta-2 adrenergic receptor) activates Gnas [BioGRID, CA1, HINT, KEGG, KEGG-MEDICUS, Lit-BM-17, SIGNOR, Wang; PMID 12036966, 6149763, 15782186, 31740855, 32655881, 38480881, 23798571, 14500986, 31160049]
- Drd1 (Dopamine receptor D1) activates Gnas [CA1, HINT, KEGG, KEGG-MEDICUS, SIGNOR, Wang; PMID 1832710, 2898118, 33571431, 33571432, 33750903, 35676276, 35687690, 31160049]
- Gcgr (Glucagon receptor) activates Gnas [HINT, HPRD, KEGG, SIGNOR, Wang; PMID 1908089, 32193322, 32371397, 32732395, 35217653, 37001505, 37549266, 12626323]
- Ptgir (Prostacyclin receptor) activates Gnas [BioGRID, HINT, HPRD, KEGG, Lit-BM-17, SIGNOR; PMID 11895442, 16114876, 16352729, 16460020, 12488443, 38335293, 31160049]
- Mc4r (Melanocortin receptor 4) activates Gnas [HINT, SIGNOR; PMID 33858992, 34433901, 34561620, 20371771, 22215617, 31160049]
- Adora2a (Adenosine receptor A2a) activates Gnas [CA1, HINT, KEGG, SIGNOR, Wang; PMID 6162091, 8995267, 27462812, 29726815, 31160049]
- Tshr (Thyrotropin receptor) activates Gnas [HINT, HPRD, KEGG, KEGG-MEDICUS, NetPath, SIGNOR; PMID 35940204, 35940205, 9525885, 17891229, 25878058]
- Avpr2 (Vasopressin V2 receptor) activates Gnas [HINT, HPRD, KEGG, KEGG-MEDICUS, SIGNOR; PMID 15782186, 34020960, 8621513, 31160049]
- Gnas (Guanine nucleotide-binding protein G(s) subunit alpha isoforms short) activates Gnas [HINT, HPRD, SPIKE, Wang; PMID 10598591, 17353931, 36170854, 7797570]
- Gnas (Neuroendocrine secretory protein 55) activates Gnas [HINT, HPRD, SPIKE, Wang; PMID 10598591, 17353931, 36170854, 7797570]
- Gnas (Protein ALEX) activates Gnas [HINT, HPRD, SPIKE, Wang; PMID 10598591, 17353931, 36170854, 7797570]
- Gnas (Guanine nucleotide-binding protein G(s) subunit alpha isoforms XLas) activates Gnas [HINT, HPRD, SPIKE, Wang; PMID 10598591, 17353931, 36170854, 7797570]
- Htr6 (5-hydroxytryptamine receptor 6) activates Gnas [HINT, HPRD, SIGNOR, Wang; PMID 11916537, 35714614, 37327704, 31160049]
- Pth1r (Parathyroid hormone/parathyroid hormone-related peptide receptor) activates Gnas [HINT, KEGG, KEGG-MEDICUS, SIGNOR; PMID 35932760, 37148874, 37286611, 28363951]
- Adora2b (Adenosine receptor A2b) activates Gnas [HINT, SIGNOR, Wang; PMID 36563137, 36575181, 31160049]
- Cckar (Cholecystokinin receptor type A) activates Gnas [HINT, SIGNOR; PMID 34086670, 35672283, 31160049]
- Crhr1 (Corticotropin-releasing hormone receptor 1) activates Gnas [HINT, HPRD, KEGG, KEGG-MEDICUS, SIGNOR; PMID 32004469, 10598591, 22869609]
- Gpr119 (Glucose-dependent insulinotropic receptor) activates Gnas [HINT, KEGG, SIGNOR; PMID 35970999, 36396650, 31160049]
- Gpr174 (Probable G protein-coupled receptor 174) activates Gnas [HINT, SIGNOR; PMID 37737235, 38048360, 31160049]
- Htr4 (5-hydroxytryptamine receptor 4) activates Gnas [CA1, HINT, KEGG, SIGNOR, Wang; PMID 2314390, 35714614, 31160049]
- Ptger2 (Prostaglandin E2 receptor EP2 subtype) activates Gnas [HINT, KEGG, SIGNOR; PMID 33811074, 16293724, 31160049]
- Ptger4 (Prostaglandin E2 receptor EP4 subtype) activates Gnas [HINT, SIGNOR; PMID 33264604, 37478163, 31160049]
- Tacr1 (Substance-P receptor) activates Gnas [HINT, SIGNOR; PMID 34711980, 37973972, 31160049]
- Adrb3 (Beta-3 adrenergic receptor) activates Gnas [HPRD, KEGG, KEGG-MEDICUS, SIGNOR, Wang; PMID 8011597, 31160049]
- Calcrl (Calcitonin gene-related peptide type 1 receptor) activates Gnas [HINT, KEGG; PMID 30209400, 32296767]
- Ghrhr (Growth hormone-releasing hormone receptor) activates Gnas [HINT, KEGG, KEGG-MEDICUS; PMID 33060564, 34599099]
- Gipr (Gastric inhibitory polypeptide receptor) activates Gnas [HINT, SIGNOR; PMID 35333651, 35065096]
- Gngt1 (Guanine nucleotide-binding protein G(T) subunit gamma-T1) inhibits Gnas [HINT, HPRD, Wang; PMID 15368366, 33961781]
- Gnrhr (Gonadotropin-releasing hormone receptor) activates Gnas [KEGG, SIGNOR, SPIKE, Wang; PMID 31160049, 8386608]
- Gpr161 activates Gnas [HINT, SIGNOR; PMID 37292845, 23332756]
- Hrh2 (Histamine H2 receptor) activates Gnas [HINT, KEGG, SIGNOR, Wang; PMID 38418462, 31160049]
- Htr7 (5-hydroxytryptamine receptor 7) activates Gnas [HINT, SIGNOR, Wang; PMID 35714614, 31160049]
- Mc3r (Melanocortin receptor 3) activates Gnas [KEGG, SIGNOR; PMID 20371771, 22215617]
- Mc5r activates Gnas [SIGNOR; PMID 20371771, 31160049]
- Oxtr (Oxytocin receptor) activates Gnas [KEGG, SIGNOR; PMID 30739093, 31160049]
- Ptgdr (Prostaglandin D2 receptor) activates Gnas [HPRD, SIGNOR; PMID 12672054, 31160049]
- Ptgfr (Prostaglandin F2-alpha receptor) activates Gnas [HINT, SIGNOR; PMID 38065938, 31160049]
- Sctr activates Gnas [HINT, KEGG; PMID 32811827, 33008599]
- Adora1 (Adenosine receptor A1) activates Gnas [HPRD, KEGG; PMID 10521440]
- Adra1a (Alpha-1A adrenergic receptor) activates Gnas [SIGNOR; PMID 31160049]
- Adra1b activates Gnas [SIGNOR; PMID 31160049]
- Adra1d activates Gnas [SIGNOR; PMID 31160049]
- Adrb1 (Beta-1 adrenergic receptor) activates Gnas [KEGG, SIGNOR, Wang; PMID 31160049]
- Arrb1 activates Gnas [IntAct, Lit-BM-17, Wang; PMID 23353685]
- Avpr1a (Vasopressin V1a receptor) activates Gnas [SIGNOR; PMID 31160049]
- Avpr1b (Vasopressin V1b receptor) activates Gnas [SIGNOR; PMID 31160049]
- Bdkrb1 (B1 bradykinin receptor) activates Gnas [SIGNOR; PMID 31160049]
- Cckbr (Gastrin/cholecystokinin type B receptor) activates Gnas [SIGNOR; PMID 31160049]
- Drd5 (Dopamine receptor D5) activates Gnas [SIGNOR, Wang; PMID 31160049]
- Ednra (Endothelin-1 receptor) activates Gnas [SIGNOR, Wang; PMID 31160049]
- Ednrb (Endothelin receptor type B) activates Gnas [SIGNOR; PMID 31160049]
- F2rl1 (Proteinase-activated receptor 2) activates Gnas [SIGNOR; PMID 31160049]
- F2rl2 (Proteinase-activated receptor 3) activates Gnas [SIGNOR; PMID 31160049]
- F2rl3 (Proteinase-activated receptor 4) activates Gnas [SIGNOR; PMID 31160049]
- Ffar1 (Free fatty acid receptor 1) activates Gnas [SIGNOR; PMID 31160049]
- Ffar2 (Free fatty acid receptor 2) activates Gnas [SIGNOR; PMID 31160049]
- Ffar4 (Free fatty acid receptor 4) activates Gnas [SIGNOR; PMID 31160049]
- Fzd3 (Frizzled-3) activates Gnas [HINT, Wang; PMID 38182578]
- Fzd6 (Frizzled-6) activates Gnas [HINT, Wang; PMID 38182578]
- Fzd7 (Frizzled-7) activates Gnas [SIGNOR; PMID 22944199]
- Ghsr (Growth hormone secretagogue receptor type 1) activates Gnas [SIGNOR; PMID 31160049]
- Gnai1 (Guanine nucleotide-binding protein G(i) subunit alpha-1) inhibits Gnas [ACSN, Wang; PMID 10999941]
- Gper1 (G protein-coupled estrogen receptor 1) activates Gnas [KEGG, SIGNOR; PMID 10696571]
- Gpr132 (Probable G protein-coupled receptor 132) activates Gnas [SIGNOR; PMID 31160049]
- Grm1 (Metabotropic glutamate receptor 1) activates Gnas [KEGG, SIGNOR; PMID 20055706]
- Grm2 (Metabotropic glutamate receptor 2) activates Gnas [SIGNOR; PMID 20055706]
- Grm3 (Metabotropic glutamate receptor 3) activates Gnas [SIGNOR; PMID 20055706]
- Grm4 activates Gnas [SIGNOR; PMID 20055706]
- Grm5 (Metabotropic glutamate receptor 5) activates Gnas [SIGNOR; PMID 20055706]
- Grm6 (Metabotropic glutamate receptor 6) activates Gnas [SIGNOR; PMID 20055706]
- Grm7 activates Gnas [SIGNOR; PMID 20055706]
- Grm8 activates Gnas [SIGNOR; PMID 20055706]
- Grpr (Gastrin-releasing peptide receptor) activates Gnas [SIGNOR; PMID 31160049]
- Hrh1 (Histamine H1 receptor) activates Gnas [SIGNOR; PMID 31160049]
- Htr1a (5-hydroxytryptamine receptor 1A) activates Gnas [CA1; PMID 2941565]
- Lhcgr (Lutropin-choriogonadotropic hormone receptor) activates Gnas [HPRD, KEGG, KEGG-MEDICUS; PMID 10493819]
- Lpar2 (Lysophosphatidic acid receptor 2) activates Gnas [SIGNOR; PMID 31160049]
- Lpar4 (Lysophosphatidic acid receptor 4) activates Gnas [SIGNOR, Wang; PMID 31160049]
- Lpar6 (Lysophosphatidic acid receptor 6) activates Gnas [KEGG, SIGNOR; PMID 23182454]
- Mc2r (Adrenocorticotropic hormone receptor) activates Gnas [KEGG, SIGNOR; PMID 20371771]
- Mchr1 (Melanin-concentrating hormone receptor 1) activates Gnas [SIGNOR; PMID 31160049]
- Mdm2 (E3 ubiquitin-protein ligase Mdm2) inhibits Gnas [SIGNOR; PMID 18948082]
- Mrgpra1 activates Gnas [SIGNOR; PMID 31160049]
- Mrgpra2a activates Gnas [SIGNOR; PMID 31160049]
- Mrgpra2b activates Gnas [SIGNOR; PMID 31160049]
- Mrgpra3 activates Gnas [SIGNOR; PMID 31160049]
- Mrgpra4 (Mas-related G protein-coupled receptor member A4) activates Gnas [SIGNOR; PMID 31160049]
- Mrgpra6 (Mas-related G protein-coupled receptor member A6) activates Gnas [SIGNOR; PMID 31160049]
- Mrgpra9 activates Gnas [SIGNOR; PMID 31160049]
- Mrgprx1 (Mas-related G protein-coupled receptor member X1) activates Gnas [SIGNOR; PMID 31160049]
- Mrgprx2 (Mas-related G protein-coupled receptor member X2) activates Gnas [SIGNOR; PMID 31160049]
- Myc (Myc proto-oncogene protein) inhibits Gnas [SPIKE; PMID 17093053]
- Nmbr (Neuromedin-B receptor) activates Gnas [SIGNOR; PMID 31160049]
- Oxgr1 (2-oxoglutarate receptor 1) activates Gnas [SIGNOR; PMID 31160049]
- P2ry1 (P2Y purinoceptor 1) activates Gnas [SIGNOR; PMID 31160049]
- P2ry2 activates Gnas [SIGNOR; PMID 31160049]
- P2ry6 (P2Y purinoceptor 6) activates Gnas [SIGNOR; PMID 31160049]
- Ptafr (Platelet-activating factor receptor) activates Gnas [SIGNOR; PMID 31160049]
- Ptger1 (Prostaglandin E2 receptor EP1 subtype) activates Gnas [SIGNOR, Wang; PMID 31160049]
- S1pr3 (Sphingosine 1-phosphate receptor 3) activates Gnas [SIGNOR; PMID 31160049]
- Tacr3 (Neuromedin-K receptor) activates Gnas [SIGNOR; PMID 31160049]
- Uts2r (Urotensin-2 receptor) activates Gnas [SIGNOR; PMID 31160049]
- Signalling regulators without a cited paper, each activates Gnas: Arrb2, Bfar, Cd44, Nr1h4, Opn4, Oprm1, Psmg1, Spag11b [KEGG]; Chrm1, Chrm3, Chrm5, Esr1, Esr2, Gcg, Grk4, Htr5a, Il1a, Prkacb, Prkar1a, Prkar1b, Prkar2a, Prkar2b, Prkca, Prkcb, Wnt11, Wnt4, Wnt5a, Wnt6 [Wang]; Crhr2 [KEGG-MEDICUS]; Fshr [KEGG, KEGG-MEDICUS]
- Signalling regulators without a cited paper, each inhibits Gnas: Gnaz [Wang]; Pitx2 [Cui2007, Wang]
- Ar (Androgen receptor) regulates transcription of Gnas [HTRIdb; PMID 20610535]
- Foxp3 (Forkhead box protein P3) regulates transcription of Gnas [HTRIdb; PMID 20554955]
- Gata1 (Erythroid transcription factor) induces transcription of Gnas [GEREDB, TRRUST, DoRothEA confidence D; PMID 11418466]
- Runx2 (Runt-related transcription factor 2) induces transcription of Gnas [ExTRI, NTNU.Curated; PMID 16442859]
- Yy1 (Transcriptional repressor protein YY1) induces transcription of Gnas [ENCODE-distal, ReMap, TRRUST, DoRothEA confidence B; PMID 18458536]
- Transcription factors without a cited paper, each regulates transcription of Gnas: E2f2 [HOCOMOCO, RegNetwork, TRED, DoRothEA confidence C]; E2f4 [JASPAR, PAZAR, RegNetwork, TRED, DoRothEA confidence A]
- Binding partners, no direction known: Nucb1 [HINT, HPRD; PMID 9647645]; Rgs2 [HPRD, SPIKE; PMID 9794454, 16189514]; Ttc1 [HPRD, InnateDB, SPIKE; PMID 12748287, 16189514]